Protein lipoylation via endogenous pathway in Aequorivita ciconiae

Class: Protein modification. Proteins placed by automatic annotation (unreviewed entries).

Sub-pathway: protein N(6)-(lipoyl)lysine from octanoyl-[acyl-carrier-protein]
Step 1 of 2: lipoyl(octanoyl) transferase (EC 2.3.1.181). Genes: lipB (EI546_08550, A0A410G3B4)
  octanoyl-[ACP] + L-lysyl-[protein] = N(6)-octanoyl-L-lysyl-[protein] + holo-[ACP] + H(+) [RHEA:17665]
Step 2 of 2: lipoyl synthase (EC 2.8.1.8). Genes: lipA (EI546_00395, A0A410FZA4)
  [[Fe-S] cluster scaffold protein carrying a second [4Fe-4S](2+) cluster] + N(6)-octanoyl-L-lysyl-[protein] + 2 oxidized [2Fe-2S]-[ferredoxin] + 2 S-adenosyl-L-methionine + 4 H(+) = [[Fe-S] cluster scaffold protein] + N(6)-[(R)-dihydrolipoyl]-L-lysyl-[protein] + 4 Fe(3+) + 2 hydrogen sulfide + 2 5'-deoxyadenosine + 2 L-methionine + 2 reduced [2Fe-2S]-[ferredoxin] [RHEA:16585]
